Organism: Trifolium pratense
Source: MapMan bin assignment (PLAZA 5.0)

Genes assigned to this bin (3):
- TPR.G29811
- TPR.G37481
- TPR.G8054

MapMan bin: Solute transport > carrier-mediated transport > APC superfamily > AAAP family > proline transporter (ProT)
Identifier: 24.2.3.4.3
Parent bin: Solute transport > carrier-mediated transport > APC superfamily > AAAP family
